Peroxisome - Anopheles darlingi (American malaria mosquito)
KEGG pathway adar04146
Organism: Anopheles darlingi (American malaria mosquito) (Eukaryotes > Animals > Insects > Diptera)
Derived from the reference map by orthology, which does not show that the pathway is active here.
Only part of this genome's gene assignments is listed here.
Class: Cellular Processes > Transport and catabolism

Interactions and regulation (reference wiring, genes placed by orthology)
  Key: -> activation, -| inhibition, => induced expression, =| repressed expression, --- binding, -+- dissociation, ..> indirect effect, -/- lost interaction, ... state change.
  Pex1 is linked to Pex6 (relation type not given)
  Pex7 is linked to Pex5 (relation type not given)
  Pex5 is linked to Pex14 (relation type not given)
  Pex13 is linked to Pex14 (relation type not given)

Genes
  125950706: isocitrate dehydrogenase [NADP], mitochondrial-like [K00031; EC 1.1.1.42]
  Daao1 (125953585): D-aspartate oxidase [K00272; EC 1.4.3.1]
  125959113: carnitine O-acetyltransferase [K00624; EC 2.3.1.7]
  Dhap-at (125948158): glyceronephosphate O-acyltransferase [K00649; EC 2.3.1.42]
  Agps (125949296): alkyldihydroxyacetonephosphate synthase [K00803; EC 2.5.1.26]
  125960087: mevalonate kinase [K00869; EC 2.7.1.36]
  125951065: hydroxymethylglutaryl-CoA lyase [K01640; EC 4.1.3.4]
  Amacr (125949597): alpha-methylacyl-CoA racemase [K01796; EC 5.1.99.4]
  125956017: catalase [K03781; EC 1.11.1.6]
  Sod2 (125956126): superoxide dismutase, Fe-Mn family [K04564; EC 1.15.1.1]
  125955319: superoxide dismutase [Cu-Zn] [K04565; EC 1.15.1.1]
  Sod1 (125956184): superoxide dismutase [Cu-Zn] isoform X1 [K04565; EC 1.15.1.1]
  ABCD (125948802): ATP-binding cassette, subfamily D (ALD), member 2 [K05676; EC 7.6.2.4]
  Pmp70 (125959180): ATP-binding cassette, subfamily D (ALD), member 3 [K05677; EC 7.6.2.4]
  125948349: carnitine O-octanoyltransferase [K05940; EC 2.3.1.137]
  Pex2 (125957002): peroxin-2 [K06664; EC 2.3.2.27, 2.3.2.36]
  ScpX (125950145): sterol carrier protein 2 [K08764; EC 2.3.1.176]
  Dhrs4 (125955197): dehydrogenase/reductase SDR family member 4 [K11147; EC 1.1.-.-]
  Prx5 (125949562): peroxiredoxin 5 [K11187; EC 1.11.1.24]
  125957763: 2-Hydroxyacid oxidase 1-like isoform X1 [K11517; EC 1.1.3.15]
  Hacl (125956154): 2-hydroxyacyl-CoA lyase [K12261; EC 4.1.2.63]
  125950779: (3R)-3-hydroxyacyl-CoA dehydrogenase / 3a,7a,12a-trihydroxy-5b-cholest-24-enoyl-CoA hydratase / enoyl-CoA hydratase 2 [K12405; EC 1.1.1.-, 4.2.1.107, 4.2.1.119]
  125960056: phosphomevalonate kinase [K13273; EC 2.7.4.2]
  125957165: peroxiredoxin 1 [K13279; EC 1.11.1.24]
  Pex16 (125948609): peroxin-16 [K13335]
  Pex3 (125959994): peroxin-3 [K13336]
  Pex19 (125951687): peroxin-19 [K13337]
  Pex1 (125956404): peroxin-1 [K13338; EC 3.6.4.-]
  Pex6 (125949716): peroxin-6 [K13339; EC 3.6.4.-]
  Pex7 (125953630): peroxin-7 [K13341]
  Pex5 (125957604): peroxin-5 [K13342]
  Pex14 (125957343): peroxin-14 [K13343]
  Pex13 (125952736): peroxin-13 [K13344]
  Pex12 (125954194): peroxin-12 [K13345]
  Pex10 (125948977): peroxin-10 [K13346; EC 2.3.2.27]
  125949433: Mpv17-like protein [K13349]
  Pex11ab (125948730): peroxin-11B [K13352]
  125948344: peroxin-11C [K13353]
  PMP34 (125955311): solute carrier family 25 (peroxisomal adenine nucleotide transporter), member 17 [K13354]
